Hydrogen sulfide biosynthesis in Brevibacillus fortis

Class: Sulfur metabolism. Proteins placed by automatic annotation (unreviewed entries).

Sub-pathway: sulfite from sulfate
Step 1 of 3: sulfate adenylyltransferase (EC 2.7.7.4). Genes: sat (C7R93_26275, A0A2P7UKT1), sat (C7R93_07010, A0A2P7VF16)
  sulfate + ATP + H(+) = adenosine 5'-phosphosulfate + diphosphate [RHEA:18133]
Step 2 of 3: adenylyl-sulfate kinase (EC 2.7.1.25). Genes: cysC (C7R93_07015, A0A2P7VEZ0)
  adenosine 5'-phosphosulfate + ATP = 3'-phosphoadenylyl sulfate + ADP + H(+) [RHEA:24152]

Sub-pathway: hydrogen sulfide from sulfite (NADPH route)
Step 1 of 1: assimilatory sulfite reductase (NADPH) (EC 1.8.1.2). Genes: cysI (C7R93_09320, A0A2P7VDQ8)
  hydrogen sulfide + 3 NADP(+) + 3 H2O = sulfite + 3 NADPH + 4 H(+) [RHEA:13801]
